L-proline degradation into L-glutamate in Massilia eurypsychrophila

Class: Amino-acid degradation. Proteins placed by automatic annotation (unreviewed entries).

Sub-pathway: L-glutamate from L-proline
Step 2 of 2: L-glutamate gamma-semialdehyde dehydrogenase (EC 1.2.1.88); proline dehydrogenase (EC 1.5.5.2). Genes: putA (CR105_01530, A0A2G8TMP1)
  L-glutamate 5-semialdehyde + NAD(+) + H2O = L-glutamate + NADH + 2 H(+) [RHEA:30235]
  L-proline + a quinone = (S)-1-pyrroline-5-carboxylate + a quinol + H(+) [RHEA:23784]
